L-threonine biosynthesis in Helicobacter aurati

Class: Amino-acid biosynthesis. Proteins placed by automatic annotation (unreviewed entries).

Sub-pathway: L-threonine from L-aspartate
Step 1 of 5: aspartate kinase (EC 2.7.2.4). Genes: CQA66_01740 (A0A3D8J7E2)
  L-aspartate + ATP = 4-phospho-L-aspartate + ADP [RHEA:23776]
Step 2 of 5: aspartate-semialdehyde dehydrogenase (EC 1.2.1.11). Genes: asd (CQA66_04850, A0A3D8J4M9)
  L-aspartate 4-semialdehyde + phosphate + NADP(+) = 4-phospho-L-aspartate + NADPH + H(+) [RHEA:24284]
Step 3 of 5: homoserine dehydrogenase (EC 1.1.1.3). Genes: CQA66_01845 (A0A3D8J7M5)
  L-homoserine + NADP(+) = L-aspartate 4-semialdehyde + NADPH + H(+) [RHEA:15761]
Step 4 of 5: homoserine kinase (EC 2.7.1.39). Genes: thrB (CQA66_03750, A0A3D8J5E7)
  L-homoserine + ATP = O-phospho-L-homoserine + ADP + H(+) [RHEA:13985]
Step 5 of 5: threonine synthase (EC 4.2.3.1). Genes: CQA66_02915 (A0A3D8J6W4)
  O-phospho-L-homoserine + H2O = L-threonine + phosphate [RHEA:10840]
